Organism: Glycine max
Source: MapMan bin assignment (MapMan store resource 533)

Genes assigned to this bin (5):
glyma.14g046200 RJ1 LOC100802308 LOC100777781 LOC100803042

MapMan bin: External stimuli response > pathogen > pattern-triggered immunity (PTI) network > fungal elicitor response > CERK1-LYK5 chitin receptor complex > component CERK1
Identifier: 26.9.1.2.1.2
Parent bin: External stimuli response > pathogen > pattern-triggered immunity (PTI) network > fungal elicitor response > CERK1-LYK5 chitin receptor complex
